Glycine, serine, alanine, and threonine metabolism in Pseudodonghicola xiamenensis DSM 18339
Subsystem of EMBL GEMs Pseudodonghicola xiamenensis DSM 18339, a genome-scale metabolic model of Pseudodonghicola xiamenensis DSM 18339. It holds 3 reactions and 3 genes.
The model file names no subsystems; reactions are grouped by the subsystem or pathway that their identifiers have in BiGG, VMH, KEGG or MetaCyc, so a group may be only a fragment of its pathway.

reaction | equation | compartment | EC | gene rule | PMID
HSDx | L-Homoserine + NAD+ <=> L-Aspartate 4-semialdehyde + H+ + NADH | cytosol | 1.1.1.3 | WP_028093767.1 | -
THRA2i: L-allo-Threonine Aldolase | L-Allo-threonine => Acetaldehyde + Glycine | cytosol | 4.1.2.5 | WP_028093574.1 or WP_028094583.1 | -
THRAi: Threonine aldolase | L-Threonine => Acetaldehyde + Glycine | cytosol | 4.1.2.5 | WP_028093574.1 or WP_028094583.1 | -

Genes: WP_028093767.1, WP_028093574.1, WP_028094583.1